Hydrogen sulfide biosynthesis in Calothrix parasitica NIES-267

Class: Sulfur metabolism. Proteins placed by automatic annotation (unreviewed entries).

Sub-pathway: sulfite from sulfate
Step 1 of 3: sulfate adenylyltransferase (EC 2.7.7.4). Genes: sat_1 (NIES267_21540, A0A1Z4LN59), sat_2 (NIES267_47330, A0A1Z4LVM2)
  sulfate + ATP + H(+) = adenosine 5'-phosphosulfate + diphosphate [RHEA:18133]
Step 2 of 3: adenylyl-sulfate kinase (EC 2.7.1.25). Genes: cysC (NIES267_30500, A0A1Z4LQW3)
  adenosine 5'-phosphosulfate + ATP = 3'-phosphoadenylyl sulfate + ADP + H(+) [RHEA:24152]
Step 3 of 3: phosphoadenylyl-sulfate reductase (thioredoxin) (EC 1.8.4.8). Genes: cysH (NIES267_70000, A0A1Z4M293)
  [thioredoxin]-disulfide + sulfite + adenosine 3',5'-bisphosphate + 2 H(+) = [thioredoxin]-dithiol + 3'-phosphoadenylyl sulfate [RHEA:11724]
